# Cell cycle organisation > DNA replication > telomere replication > telomerase ribonucleoprotein complex

Organism: Spirodela polyrhiza
Source: MapMan bin assignment (PLAZA 5.0)

Cell cycle organisation > DNA replication > telomere replication > telomerase ribonucleoprotein complex > reverse transcriptase protein component TERT (1):
- Spipo23G0041500

Cell cycle organisation > DNA replication > telomere replication > telomerase ribonucleoprotein complex > associated component POT (1):
- Spipo30G0008500

Cell cycle organisation > DNA replication > telomere replication > telomerase ribonucleoprotein complex > associated TERT:POT-interacting component ARM (1):
- Spipo4G0015300

Identifier: 13.2.5.1
Parent bin: Cell cycle organisation > DNA replication > telomere replication
Child terms with annotated genes: Cell cycle organisation > DNA replication > telomere replication > telomerase ribonucleoprotein complex > reverse transcriptase protein component TERT (1); Cell cycle organisation > DNA replication > telomere replication > telomerase ribonucleoprotein complex > associated component POT (1); Cell cycle organisation > DNA replication > telomere replication > telomerase ribonucleoprotein complex > associated TERT:POT-interacting component ARM (1)
